Organism: Marinospirillum alkaliphilum DSM 21637. Proteins placed by automatic annotation (unreviewed entries).

Member: anhydro-N-acetylmuramic acid kinase (EC 2.7.1.170). Genes: anmK (SAMN02745752_01375, A0A1K1WIP2)
  1,6-anhydro-N-acetyl-beta-muramate + ATP + H2O = N-acetyl-D-muramate 6-phosphate + ADP + H(+) [RHEA:24952]
Member: UDP-N-acetylmuramate L-alanyl-gamma-D-glutamyl-meso-2,6-diaminoheptanedioate ligase (EC 6.3.2.45). Genes: mpl (SAMN02745752_02303, A0A1K1YMH6)
  UDP-N-acetyl-alpha-D-muramate + L-alanyl-gamma-D-glutamyl-meso-2,6-diaminopimelate + ATP = UDP-N-acetyl-alpha-D-muramoyl-L-alanyl-gamma-D-glutamyl-meso-2,6-diaminopimelate + ADP + phosphate + H(+) [RHEA:29563]

Pathway: peptidoglycan recycling (cell wall biogenesis) in Marinospirillum alkaliphilum DSM 21637.
